MapMan bin: Photosynthesis > carbon dioxide-bicarbonate interconversion
Species: Musa acuminata
Database: MapMan bin assignment (PLAZA 5.0)
Identifier: 1.5
Parent bin: Photosynthesis
Child terms with annotated genes: Photosynthesis > carbon dioxide-bicarbonate interconversion > alpha-type carbonic anhydrase (10); Photosynthesis > carbon dioxide-bicarbonate interconversion > beta-type carbonic anhydrase (7)

Photosynthesis > carbon dioxide-bicarbonate interconversion > alpha-type carbonic anhydrase (10):
Ma02_g01040, Ma02_g08780, Ma02_g22240, Ma03_g06990, Ma05_g05480, Ma05_g15450, Ma06_g29620, Ma08_g12300, Ma08_g13000, Ma10_g15730

Photosynthesis > carbon dioxide-bicarbonate interconversion > beta-type carbonic anhydrase (7):
Ma03_g32240 Ma09_g06800 Ma04_g14870 Ma07_g27130 Ma06_g29120 Ma09_g14540 Ma01_g07480
